Pathway: ABC transporters - Nelumbo nucifera (sacred lotus)
KEGG pathway nnu02010
Organism: Nelumbo nucifera (sacred lotus) (Eukaryotes > Plants > Eudicots > Lotus family)
The steps and any description are KEGG's general ones. This genome's genes are matched to them by orthology.
Class: Environmental Information Processing > Membrane transport

The ATP-binding cassette (ABC) transporters form one of the largest known protein families, and are widespread in bacteria, archaea, and eukaryotes. They couple ATP hydrolysis to active transport of a wide variety of substrates such as ions, sugars, lipids, sterols, peptides, proteins, and drugs. The structure of a prokaryotic ABC transporter usually consists of three components; typically two integral membrane proteins each having six transmembrane segments, two peripheral proteins that bind and hydrolyze ATP, and a periplasmic (or lipoprotein) substrate-binding protein. Many of the genes for the three components form operons as in fact observed in many bacterial and archaeal genomes. On the other hand, in a typical eukaryotic ABC transporter, the membrane spanning protein and the ATP-binding protein are fused, forming a multi-domain protein with the membrane-spanning domain (MSD) and the nucleotide-binding domain (NBD).

Genes:
- ABCA1 (104613465): ABC transporter [K05643]
- ABCB28 (104596190): ABC transporter [K05657]
- 104585643: ABC transporter
- 104586050: ABC transporter
- 104586067: ABC transporter
- 104586316: ABC transporter
- 104592054: putative ABC transporter
- ABCB20 (104594633): ABC transporter
- 104596159: ABC transporter
- ABCB19 (104597187): ABC transporter
- 104599274: ABC transporter
- 104604247: ABC transporter
- 104604517: ABC transporter
- 104607164: ABC transporter
- 104607165: ABC transporter
- 104607166: ABC transporter
- 104607998: ABC transporter
- 104608387: ABC transporter
- 104608388: ABC transporter
- 104608957: ABC transporter
- 104609605: ABC transporter
- ABCB25 (104593566): ABC transporter [K05662]
- ABCC13 (104590847): ABC transporter [K05674]
